# Galactose metabolism - Winkia neuii subsp. anitrata
KEGG pathway wne00052
Organism: Winkia neuii subsp. anitrata (Prokaryotes > Bacteria > Actinomycetota > Winkia)
The steps and any description are KEGG's general ones. This genome's genes are matched to them by orthology.
Only part of this genome's gene assignments is listed here.
Class: Metabolism > Carbohydrate metabolism

## UDP-Galf biosynthesis, UDP-Glc => UDP-Galf (module M01004, complete in this genome)
(1) UDP-glucose <=> UDP-alpha-D-galactose (R00291, EC 5.1.3.2). Catalysed by UDP-glucose 4-epimerase: galE (PIG85_03480).
(2) UDP-alpha-D-galactose <=> UDP-alpha-D-galactofuranose (R00505, EC 5.4.99.9). Catalysed by UDP-galactopyranose mutase: glf (PIG85_03575).

## Further reactions
- alpha-D-Galactose => alpha-D-Galactose 1-phosphate. ATP + alpha-D-Galactose <=> ADP + alpha-D-Galactose 1-phosphate (R01092, EC 2.7.1.6). Catalysed by galactokinase: PIG85_02190, galK (PIG85_03340).
- D-Tagatose 6-phosphate <=> D-Tagatose 1,6-bisphosphate. D-Tagatose 6-phosphate + ATP <=> D-Tagatose 1,6-bisphosphate + ADP (R03236, EC 2.7.1.11). Catalysed by 6-phosphofructokinase 1: PIG85_03275; ATP-dependent phosphofructokinase / diphosphate-dependent phosphofructokinase: PIG85_03025.
- D-Tagatose 6-phosphate <=> D-Tagatose 1,6-bisphosphate. CTP + D-Tagatose 6-phosphate <=> CDP + D-Tagatose 1,6-bisphosphate (R03237, EC 2.7.1.11). Catalysed by 6-phosphofructokinase 1: PIG85_03275.
- D-Tagatose 6-phosphate <=> D-Tagatose 1,6-bisphosphate. UTP + D-Tagatose 6-phosphate <=> UDP + D-Tagatose 1,6-bisphosphate (R03238, EC 2.7.1.11). Catalysed by 6-phosphofructokinase 1: PIG85_03275.
- D-Tagatose 6-phosphate <=> D-Tagatose 1,6-bisphosphate. ITP + D-Tagatose 6-phosphate <=> IDP + D-Tagatose 1,6-bisphosphate (R03239, EC 2.7.1.11). Catalysed by 6-phosphofructokinase 1: PIG85_03275.
- alpha-D-Galactosyl-(1->3)-1D-myo-inositol <=> D-Galactose + myo-Inositol. alpha-D-Galactosyl-(1->3)-1D-myo-inositol + H2O <=> myo-Inositol + D-Galactose (R01194, EC 3.2.1.22). Catalysed by alpha-galactosidase: PIG85_09120.
- Raffinose => Sucrose. Raffinose + H2O <=> D-Galactose + Sucrose (R01103, EC 3.2.1.22). Catalysed by alpha-galactosidase: PIG85_09120.
- Sucrose => D-Glucose + D-Fructose. Sucrose + H2O <=> D-Fructose + D-Glucose (R00801, EC 3.2.1.20). Catalysed by alpha-glucosidase: PIG85_10030.
- Melibiose => D-Galactose + D-Glucose. Melibiose + H2O <=> D-Galactose + D-Glucose (R01101, EC 3.2.1.22). Catalysed by alpha-galactosidase: PIG85_09120.
- Stachyose => D-Galactose + Raffinose. Stachyose + H2O <=> Raffinose + D-Galactose (R03634, EC 3.2.1.22). Catalysed by alpha-galactosidase: PIG85_09120.
- D-Gal alpha 1->6D-Gal alpha 1->6D-Glucose => Melibiose + D-Galactose. D-Gal alpha 1->6D-Gal alpha 1->6D-Glucose + H2O <=> D-Galactose + Melibiose (R05549, EC 3.2.1.22). Catalysed by alpha-galactosidase: PIG85_09120.
- D-Glucose 1-phosphate <=> UDP-glucose. UTP + D-Glucose 1-phosphate <=> Diphosphate + UDP-glucose (R00289, EC 2.7.7.9). Catalysed by UTP--glucose-1-phosphate uridylyltransferase: PIG85_06320.
- D-Glucose 1-phosphate <=> alpha-D-Glucose 6-phosphate (R00959, EC 5.4.2.2). Catalysed by phosphoglucomutase: pgm (PIG85_09275).
- 3-beta-D-Galactosyl-sn-glycerol <=> Glycerol + D-Galactose. 3-beta-D-Galactosyl-sn-glycerol + H2O <=> D-Galactose + Glycerol (R01104, EC 3.2.1.22). Catalysed by alpha-galactosidase: PIG85_09120.
- Epimelibiose <=> D-Mannose + D-Galactose. Epimelibiose + H2O <=> D-Mannose + D-Galactose (R01329, EC 3.2.1.22). Catalysed by alpha-galactosidase: PIG85_09120.
- Melibiitol <=> D-Sorbitol + D-Galactose. Melibiitol + H2O <=> D-Sorbitol + D-Galactose (R02926, EC 3.2.1.22). Catalysed by alpha-galactosidase: PIG85_09120.

## Modules complete in this genome
- UDP-Galf biosynthesis, UDP-Glc => UDP-Galf (M01004)
